UMP biosynthesis via de novo pathway in Panaeolus cyanescens

Class: Pyrimidine metabolism. Proteins placed by automatic annotation (unreviewed entries).

Sub-pathway: (S)-dihydroorotate from bicarbonate
Step 2 of 3: aspartate carbamoyltransferase (EC 2.1.3.2); carbamoyl-phosphate synthase (glutamine-hydrolyzing) (EC 6.3.5.5); carbamoyl-phosphate synthase (ammonia) (EC 6.3.4.16); glutaminase (EC 3.5.1.2). Genes: CVT24_009625 (A0A409YA10)
  carbamoyl phosphate + L-aspartate = N-carbamoyl-L-aspartate + phosphate + H(+) [RHEA:20013]
  hydrogencarbonate + L-glutamine + 2 ATP + H2O = carbamoyl phosphate + L-glutamate + 2 ADP + phosphate + 2 H(+) [RHEA:18633]
  hydrogencarbonate + NH4(+) + 2 ATP = carbamoyl phosphate + 2 ADP + phosphate + 2 H(+) [RHEA:18029]
  L-glutamine + H2O = L-glutamate + NH4(+) [RHEA:15889]

Sub-pathway: orotate from (S)-dihydroorotate (quinone route)
Step 1 of 1: dihydroorotate dehydrogenase (quinone) (EC 1.3.5.2). Genes: CVT24_001517 (A0A409YF89)
  (S)-dihydroorotate + a quinone = orotate + a quinol [RHEA:30187]

Not placed at a step:
Member. Genes: CVT24_009066 (A0A409VAF4)
  ATP + H2O = ADP + phosphate + H(+) [RHEA:13065]
Other members. Genes: CVT24_003591 (A0A409Y7Y2), CVT24_009586 (A0A409YA72)
